Organism: Actinopolyspora mortivallis. Proteins placed by automatic annotation (unreviewed entries).

Sub-pathway: L-histidine from 5-phospho-alpha-D-ribose 1-diphosphate
Step 1 of 9: ATP phosphoribosyltransferase (EC 2.4.2.17). Genes: hisG (CEP50_18460, A0A2T0GS01), hisG (CEP50_13700, A0A2T0GUK5)
  1-(5-phospho-beta-D-ribosyl)-ATP + diphosphate = 5-phospho-alpha-D-ribose 1-diphosphate + ATP [RHEA:18473]
Step 2 of 9: phosphoribosyl-ATP diphosphatase (EC 3.6.1.31). Genes: hisE (CEP50_01910, A0A2T0H1P7)
  1-(5-phospho-beta-D-ribosyl)-ATP + H2O = 1-(5-phospho-beta-D-ribosyl)-5'-AMP + diphosphate + H(+) [RHEA:22828]
Step 3 of 9: phosphoribosyl-AMP cyclohydrolase (EC 3.5.4.19); phosphoribosyl-ATP diphosphatase (EC 3.6.1.31). Genes: hisI (CEP50_05440, A0A2T0GZ39)
  1-(5-phospho-beta-D-ribosyl)-5'-AMP + H2O = 1-(5-phospho-beta-D-ribosyl)-5-[(5-phospho-beta-D-ribosylamino)methylideneamino]imidazole-4-carboxamide [RHEA:20049]
  1-(5-phospho-beta-D-ribosyl)-ATP + H2O = 1-(5-phospho-beta-D-ribosyl)-5'-AMP + diphosphate + H(+) [RHEA:22828]
Step 4 of 9: 1-(5-phosphoribosyl)-5-[(5-phosphoribosylamino)methylideneamino]imidazole-4-carboxamide isomerase (EC 5.3.1.16). Genes: hisA (CEP50_05450, A0A2T0GZB3)
  1-(5-phospho-beta-D-ribosyl)-5-[(5-phospho-beta-D-ribosylamino)methylideneamino]imidazole-4-carboxamide = 5-[(5-phospho-1-deoxy-D-ribulos-1-ylimino)methylamino]-1-(5-phospho-beta-D-ribosyl)imidazole-4-carboxamide [RHEA:15469]
Step 5 of 9: imidazole glycerol-phosphate synthase (EC 4.3.2.10). Genes: hisF (CEP50_05445, A0A2T0GZ29)
  5-[(5-phospho-1-deoxy-D-ribulos-1-ylimino)methylamino]-1-(5-phospho-beta-D-ribosyl)imidazole-4-carboxamide + L-glutamine = D-erythro-1-(imidazol-4-yl)glycerol 3-phosphate + 5-amino-1-(5-phospho-beta-D-ribosyl)imidazole-4-carboxamide + L-glutamate + H(+) [RHEA:24793]
Step 5 of 9: imidazole glycerol-phosphate synthase (EC 4.3.2.10); glutaminase (EC 3.5.1.2). Genes: hisH (CEP50_05460, A0A2T0GZ44)
  5-[(5-phospho-1-deoxy-D-ribulos-1-ylimino)methylamino]-1-(5-phospho-beta-D-ribosyl)imidazole-4-carboxamide + L-glutamine = D-erythro-1-(imidazol-4-yl)glycerol 3-phosphate + 5-amino-1-(5-phospho-beta-D-ribosyl)imidazole-4-carboxamide + L-glutamate + H(+) [RHEA:24793]
  L-glutamine + H2O = L-glutamate + NH4(+) [RHEA:15889]
Step 6 of 9: imidazoleglycerol-phosphate dehydratase (EC 4.2.1.19). Genes: hisB (CEP50_05480, A0A2T0GZ57)
  D-erythro-1-(imidazol-4-yl)glycerol 3-phosphate = 3-(imidazol-4-yl)-2-oxopropyl phosphate + H2O [RHEA:11040]
Step 7 of 9: histidinol-phosphate transaminase (EC 2.6.1.9). Genes: hisC (CEP50_05485, A0A2T0GZ38)
  L-histidinol phosphate + 2-oxoglutarate = 3-(imidazol-4-yl)-2-oxopropyl phosphate + L-glutamate [RHEA:23744]
Step 9 of 9: histidinol dehydrogenase (EC 1.1.1.23). Genes: hisD (CEP50_05490, A0A2T0GZ43)
  L-histidinol + 2 NAD(+) + H2O = L-histidine + 2 NADH + 3 H(+) [RHEA:20641]

Pathway: L-histidine biosynthesis (amino-acid biosynthesis) in Actinopolyspora mortivallis.
